# Chlorocyclohexane and chlorobenzene degradation - Salinarchaeum sp. Harcht-Bsk1
KEGG pathway sali00361
Organism: Salinarchaeum sp. Harcht-Bsk1 (Prokaryotes > Archaea > Methanobacteriota > Salinarchaeum)
Genes are placed on KEGG's reference pathway by orthology. The organism may not use every step.
Class: Metabolism > Xenobiotics biodegradation and metabolism

Reactions
1,3,4,6-Tetrachloro-1,4-cyclohexadiene => 2,4,5-Trichloro-2,5-cyclohexadiene-1-ol. 1,3,4,6-Tetrachloro-1,4-cyclohexadiene + H2O <=> 2,4,5-Trichloro-2,5-cyclohexadiene-1-ol + Hydrochloric acid (R05369, EC 3.8.1.5). Catalysed by haloalkane dehalogenase: L593_05270.
2,4,5-Trichloro-2,5-cyclohexadiene-1-ol => 2,5-Dichloro-2,5-cyclohexadiene-1,4-diol. 2,4,5-Trichloro-2,5-cyclohexadiene-1-ol + H2O <=> 2,5-Dichloro-2,5-cyclohexadiene-1,4-diol + Hydrochloric acid (R05370, EC 3.8.1.5). Catalysed by haloalkane dehalogenase: L593_05270.
4-Chlorocatechol => 5-Chloro-2-hydroxymuconic semialdehyde. 4-Chlorocatechol + Oxygen <=> 5-Chloro-2-hydroxymuconic semialdehyde (R05406, EC 1.13.11.2). Catalysed by catechol 2,3-dioxygenase: L593_07315.
beta-1,2,3,4,5,6-Hexachlorocyclohexane => beta-2,3,4,5,6-Pentachlorocyclohexanol. beta-1,2,3,4,5,6-Hexachlorocyclohexane + H2O <=> beta-2,3,4,5,6-Pentachlorocyclohexanol + Hydrochloric acid (R07669, EC 3.8.1.5). Catalysed by haloalkane dehalogenase: L593_05270.
beta-2,3,4,5,6-Pentachlorocyclohexanol => beta-2,3,5,6-Tetrachloro-1,4-cyclohexanediol. beta-2,3,4,5,6-Pentachlorocyclohexanol + H2O <=> beta-2,3,5,6-Tetrachloro-1,4-cyclohexanediol + Hydrochloric acid (R07670, EC 3.8.1.5). Catalysed by haloalkane dehalogenase: L593_05270.
